EMBL GEMs Cohnella panacarvi Gsoil 349: Valine, leucine and isoleucine degradation
Organism: Cohnella panacarvi Gsoil 349
7 reactions and 6 genes.
The model file names no subsystems; reactions are grouped by the subsystem or pathway that their identifiers have in BiGG, VMH, KEGG or MetaCyc, so a group may be only a fragment of its pathway.

1. 3-hydroxyacyl-CoA dehydratase (3-hydroxyisobutyryl-CoA) (mitochondria), EC 4.2.1.17
   H2O + 2-Methylprop-2-enoyl-CoA → (S)-3-Hydroxyisobutyryl-CoA  (cytosol)

2. 2 Methylprop 2 enoyl CoA  2 Methylbut 2 enoyl CoA, EC 4.2.1.17
   H2O + Trans-2-Methylbut-2-enoyl-CoA ⇌ (S)-3-Hydroxy-2-methylbutyryl-CoA  (cytosol)

3. 3 hydroxyacyl CoA dehydrogenase  2 Methylacetoacetyl CoA, EC 1.1.1.35
   Nicotinamide adenine dinucleotide + (S)-3-Hydroxy-2-methylbutyryl-CoA ⇌ H+ + Nicotinamide adenine dinucleotide - reduced + 2-Methyl-3-acetoacetyl-CoA  (cytosol)
   Genes: WP_027086025.1

4. 2-Methylacetyl-CoA thiolase, EC 2.3.1.9
   Coenzyme A + 2-Methyl-3-acetoacetyl-CoA → Acetyl-CoA + Propanoyl-CoA  (cytosol)
   Genes: WP_027086022.1

5. 2-oxoisovalerate dehydrogenase (acylating; 4-methyl-2-oxopentaoate), EC 1.2.1.25
   4-Methyl-2-oxopentanoate + Coenzyme A + Nicotinamide adenine dinucleotide → CO2 + Nicotinamide adenine dinucleotide - reduced + Isovaleryl-CoA  (cytosol)
   Genes: WP_027085038.1 and WP_027085039.1 and WP_027085040.1 and WP_027085041.1

6. 2-oxoisovalerate dehydrogenase (acylating; 3-methyl-2-oxobutanoate), EC 1.2.1.25
   3-Methyl-2-oxobutanoate + Coenzyme A + Nicotinamide adenine dinucleotide → CO2 + Nicotinamide adenine dinucleotide - reduced + Isobutyryl-CoA  (cytosol)
   Genes: WP_027085038.1 and WP_027085039.1 and WP_027085040.1 and WP_027085041.1

7. 2-oxoisovalerate dehydrogenase (acylating; 3-methyl-2-oxopentanoate), EC 1.2.1.25
   (S)-3-Methyl-2-oxopentanoate + Coenzyme A + Nicotinamide adenine dinucleotide → CO2 + Nicotinamide adenine dinucleotide - reduced + 2-Methylbutanoyl-CoA  (cytosol)
   Genes: WP_027085038.1 and WP_027085039.1 and WP_027085040.1 and WP_027085041.1

Genes: WP_027086025.1, WP_027086022.1, WP_027085038.1, WP_027085039.1, WP_027085040.1, WP_027085041.1